Organism: Hordeum vulgare
Source: MapMan bin assignment (PLAZA 5.0)

Genes assigned to this bin (1):
- Horvu_MOREX_5H01G356800

MapMan bin: Photosynthesis > photophosphorylation > photosystem I > LHC-I complex > component LHCa6
Identifier: 1.1.4.1.6
Parent bin: Photosynthesis > photophosphorylation > photosystem I > LHC-I complex
